Protein homeostasis > ubiquitin-proteasome system > N-degron pathways > Arg/N-degron pathway > N-terminal modification
Brachypodium distachyon, MapMan bin assignment (PLAZA 5.0)

Identifier: 19.2.1.2.1
Parent bin: Protein homeostasis > ubiquitin-proteasome system > N-degron pathways > Arg/N-degron pathway
Child terms with annotated genes: Protein homeostasis > ubiquitin-proteasome system > N-degron pathways > Arg/N-degron pathway > N-terminal modification > cysteine oxidase (PCO) (8); Protein homeostasis > ubiquitin-proteasome system > N-degron pathways > Arg/N-degron pathway > N-terminal modification > arginyl-tRNA-protein transferase (ATE) (1); Protein homeostasis > ubiquitin-proteasome system > N-degron pathways > Arg/N-degron pathway > N-terminal modification > Nt-glutamine amidase (NTAQ) (1); Protein homeostasis > ubiquitin-proteasome system > N-degron pathways > Arg/N-degron pathway > N-terminal modification > Nt-asparagine amidase (NTAN) (1)

Protein homeostasis > ubiquitin-proteasome system > N-degron pathways > Arg/N-degron pathway > N-terminal modification > cysteine oxidase (PCO) (8):
Bradi1g13412, LOC100833331, LOC100834160, LOC100840665, LOC100842232, LOC100843959, LOC104582791, LOC106865782

Protein homeostasis > ubiquitin-proteasome system > N-degron pathways > Arg/N-degron pathway > N-terminal modification > arginyl-tRNA-protein transferase (ATE) (1):
- LOC100827158 (arginyl-tRNA--protein transferase 2)

Protein homeostasis > ubiquitin-proteasome system > N-degron pathways > Arg/N-degron pathway > N-terminal modification > Nt-glutamine amidase (NTAQ) (1):
- LOC100841030 (protein N-terminal glutamine amidohydrolase)

Protein homeostasis > ubiquitin-proteasome system > N-degron pathways > Arg/N-degron pathway > N-terminal modification > Nt-asparagine amidase (NTAN) (1):
LOC100827044
